Carotenoid biosynthesis

Organism: Vigna unguiculata
Source: Plant Reactome R-VUN-1119449; GO: carotenoid biosynthetic process (GO:0016117)

Inferred computationally, by protein orthology, from the curated rice pathway; names of forms and residue numbers follow that pathway's proteins.

Part of: Secondary metabolism

Steps, following the curated links (steps without a link are placed after those that make their inputs):

Step 1: Carotene 7,8-desaturase
Reaction: O2 + hydrogen donor + neurosporene => hydrogen acceptor + trans-lycopene + H2O
Location: plastid stroma
Enzyme or catalyst: Vigun07g153800.v1.2, 9,9'-di-cis-zeta-carotene desaturase activity (EC 1.3.5.6)
Where:
  trans-lycopene = lycopene
Followed by: step 2

Step 2: trans-lycopene->gamma-carotene
Reaction: trans-lycopene => gamma-carotene
Location: plastid stroma
Enzyme or catalyst: Vigun01g107800.v1.2
Followed by: step 3

Step 3: gamma-carotene->beta-carotene
Reaction: gamma-carotene => beta-carotene
Location: plastid stroma
Enzyme or catalyst: Vigun01g107800.v1.2

Step 4: zeaxanthin+NAD(P)H+H++O2->antheraxanthin+NAD(P)++H2O
Reaction: zeaxanthin + NAD(P)H + O2 + H+ => antheraxanthin + NAD(P)+ + H2O
Location: plastid stroma
Where:
  NAD(P)H = any of NADH, NADPH
  NAD(P)+ = any of NAD+, NADP+
Followed by: step 5

Step 5: antheraxanthin+NAD(P)H+H++O2->violaxanthin+NAD(P)++H2O
Reaction: antheraxanthin + NAD(P)H + O2 + H+ => violaxanthin + NAD(P)+ + H2O
Location: plastid stroma
Enzyme or catalyst: Homologues of zeaxanthin epoxidase (LOC_OS04G37619.1), zeaxanthin epoxidase activity (EC 1.14.15.21)
Where:
  violaxanthin = all-trans-violaxanthin
  Homologues of zeaxanthin epoxidase (LOC_OS04G37619.1) = any of Vigun03g277500.v1.2, Vigun02g143900.v1.2
Followed by: step 6

Step 6: violaxanthin+L-ascorbate->antheraxanthin+L-dehydro-ascorbate+H2O
Reaction: violaxanthin + L-ascorbate => antheraxanthin + L-dehydro-ascorbate + H2O
Location: plastid stroma
Enzyme or catalyst: Vigun03g069400.v1.2 [cytosol], violaxanthin de-epoxidase activity (EC 1.23.5.1)
Followed by: step 5

Step 7: Geranylgeranyl-diphosphate geranylgeranyltransferase
Reaction: 2 geranylgeranyl diphosphate => prephytoene diphosphate + PPi
Location: plastid stroma
Enzyme or catalyst: Vigun08g139900.v1.2, 15-cis-phytoene synthase activity
Where:
  geranylgeranyl diphosphate = 2-trans,6-trans,10-trans-geranylgeranyl diphosphate
  prephytoene diphosphate = (1R,2R,3R)-prephytoene diphosphate
Followed by: step 8

Step 8: prephytoene diphosphate->phytoene+diphosphate
Reaction: prephytoene diphosphate => phytoene + PPi
Location: plastid stroma
Enzyme or catalyst: Vigun08g139900.v1.2, 15-cis-phytoene synthase activity
Where:
  phytoene = all-trans-phytoene

Step 9: delta-carotene->alpha-carotene
Reaction: delta-carotene => alpha-carotene
Location: plastid stroma
Enzyme or catalyst: Vigun01g107800.v1.2

Step 10: zeinoxanthin+NADPH+O2->lutein+NADP++H2O
Reaction: zeinoxanthin + O2 + NADPH => lutein + H2O + NADP+
Location: plastid stroma
Enzyme or catalyst: Vigun07g063300.v1.2

Members (7): Vigun01g107800.v1.2, Vigun02g143900.v1.2, Vigun03g069400.v1.2, Vigun03g277500.v1.2, Vigun07g063300.v1.2, Vigun07g153800.v1.2, Vigun08g139900.v1.2